Organism: Pisum sativum
Source: MapMan bin assignment (PLAZA 5.0)

Genes assigned to this bin (1):
- Psat7g049960

MapMan bin: Cell cycle organisation > mitosis and meiosis > meiotic recombination > meiotic crossover > class II interference-insensitive crossover pathway > MUS81-dependent pathway > MUS81-EME1 Holliday junction cleavage heterodimer > component EME1
Identifier: 13.3.5.5.2.1.1.2
Parent bin: Cell cycle organisation > mitosis and meiosis > meiotic recombination > meiotic crossover > class II interference-insensitive crossover pathway > MUS81-dependent pathway > MUS81-EME1 Holliday junction cleavage heterodimer
